Organism: Schrenkiella parvula
Source: MapMan bin assignment (PLAZA 5.0)

Component (1):
Sp5g13930

Component (1):
Sp5g09870

Component (2):
Sp6g29120, Sp6g29130

MapMan bin: External stimuli response > pathogen > effector-triggered immunity (ETI) network > EDS1-PAD4/SAG101 signalling heterodimers
Identifier: 26.9.2.4
Parent bin: External stimuli response > pathogen > effector-triggered immunity (ETI) network
Child terms with annotated genes: External stimuli response > pathogen > effector-triggered immunity (ETI) network > EDS1-PAD4/SAG101 signalling heterodimers > component EDS1 (1); External stimuli response > pathogen > effector-triggered immunity (ETI) network > EDS1-PAD4/SAG101 signalling heterodimers > component PAD4 (1); External stimuli response > pathogen > effector-triggered immunity (ETI) network > EDS1-PAD4/SAG101 signalling heterodimers > component SAG101 (2)
